Organism: Glycine soja
Source: PlantRegMap
Method: promoter motif matches that lie in conserved elements or pass the FunTFBS conservation filter

Targets with a functional binding site (FunTFBS) (28):
glysoja_000438, glysoja_002080, glysoja_006136, glysoja_010006, glysoja_010510, glysoja_014047, glysoja_014099, glysoja_015245, glysoja_016391, glysoja_019736, glysoja_021249, glysoja_022827, glysoja_022933, glysoja_024653, glysoja_024899, glysoja_025514, glysoja_026151, glysoja_033621, glysoja_033919, glysoja_035894, glysoja_037811, glysoja_039733, glysoja_040287, glysoja_043584, glysoja_045324,
glysoja_046523, glysoja_046742, glysoja_049393

Targets with a motif in a conserved element (154):
glysoja_044474, glysoja_011466, glysoja_009574, glysoja_034486, glysoja_046741, glysoja_020611, glysoja_041624, glysoja_018011, glysoja_011886, glysoja_008603, glysoja_030346, glysoja_017485, glysoja_039816, glysoja_003256, glysoja_036611, glysoja_009125, glysoja_032744, glysoja_034722, glysoja_019006, glysoja_022113, glysoja_005596, glysoja_013654, glysoja_014546, glysoja_013963, glysoja_026791,
glysoja_049562, glysoja_025291, glysoja_012785, glysoja_029191, glysoja_001370, glysoja_011045, glysoja_027237, glysoja_045601, glysoja_026945, glysoja_042183, glysoja_008848, glysoja_029121, glysoja_038184, glysoja_003160, glysoja_004721, glysoja_018030, glysoja_020330, glysoja_016734, glysoja_003896, glysoja_008233, glysoja_002625, glysoja_033550, glysoja_006131, glysoja_010528, glysoja_038842,
glysoja_021105, glysoja_046733, glysoja_027278, glysoja_041245, glysoja_006839, glysoja_045096, glysoja_039641, glysoja_030815, glysoja_029999, glysoja_040298, glysoja_005515, glysoja_025410, glysoja_001258, glysoja_015840, glysoja_020666, glysoja_029219, glysoja_000149, glysoja_005426, glysoja_027488, glysoja_003744, glysoja_029060, glysoja_027300, glysoja_032339, glysoja_010910, glysoja_013425,
glysoja_007623, glysoja_037557, glysoja_037747, glysoja_003445, glysoja_038435, glysoja_014101, glysoja_025336, glysoja_039596, glysoja_035197, glysoja_016876, glysoja_011743, glysoja_034437, glysoja_046970, glysoja_031001, glysoja_035732, glysoja_017062, glysoja_002210, glysoja_003014, glysoja_014545, glysoja_033553, glysoja_014547, glysoja_019616, glysoja_027214, glysoja_002017, glysoja_029056,
glysoja_019433, glysoja_015168, glysoja_043591, glysoja_026822, glysoja_010252, glysoja_020148, glysoja_032309, glysoja_022290, glysoja_041940, glysoja_038185, glysoja_023467, glysoja_020874, glysoja_038721, glysoja_036695, glysoja_033121, glysoja_030883, glysoja_023946, glysoja_001855, glysoja_002940, glysoja_033497, glysoja_033423, glysoja_029656, glysoja_014425, glysoja_002119, glysoja_005281,
glysoja_040420, glysoja_024630, glysoja_018211, glysoja_001511, glysoja_012784, glysoja_041412, glysoja_012453, glysoja_018343, glysoja_013655, glysoja_028640, glysoja_008807, glysoja_014108, glysoja_004138, glysoja_007600, glysoja_035690, glysoja_025645, glysoja_040799, glysoja_009417, glysoja_027047, glysoja_013256, glysoja_047984, glysoja_008021, glysoja_042769, glysoja_008093, glysoja_025281,
glysoja_010076, glysoja_003485, glysoja_007746, glysoja_002572

Regulon: glysoja_013167 targets
